Organism: Daucus carota
Source: MapMan bin assignment (PLAZA 5.0)

Genes assigned to this bin (2):
- DCAR_012399
- DCAR_018342

MapMan bin: Protein modification > phosphorylation > protein kinase (WEE)
Identifier: 18.4.19
Parent bin: Protein modification > phosphorylation
